One subsystem of AGORA2 Sneathia amnii SN35, a genome-scale metabolic model of Sneathia amnii SN35, version 2.01: 18 reactions and 4 genes.

- L-alanyl-L-aspartate + Water <-> L-alanine + L-aspartate in the cytosol. Hydrolysis of L-alanyl-L-aspartate (EC 3.4.11.23), encoded by map or VC03_RS04680 or VC03_RS06080 or VC03_RS01075.
- L-alanyl-L-glutamine + Water <-> L-alanine + L-glutamine in the cytosol. Hydrolysis of L-alanyl-L-glutamine (EC 3.4.11.23), encoded by map or VC03_RS04680 or VC03_RS06080 or VC03_RS01075.
- L-alanyl-L-glutamate + Water <-> L-alanine + L-glutamate in the cytosol. Hydrolysis of L-alanyl-L-glutamate (EC 3.4.11.23), encoded by map or VC03_RS04680 or VC03_RS06080 or VC03_RS01075.
- L-alanylglycine + Water <-> L-alanine + Glycine in the cytosol. Hydrolysis of L-alanylglycine (EC 3.4.11.23), encoded by map or VC03_RS04680 or VC03_RS06080 or VC03_RS01075.
- L-alanyl-L-histidine + Water <-> L-alanine + L-histidine in the cytosol. Hydrolysis of L-alanyl-L-histidine (EC 3.4.11.23), encoded by map or VC03_RS04680 or VC03_RS06080 or VC03_RS01075.
- L-alanyl-L-leucine + Water <-> L-alanine + L-leucine in the cytosol. Hydrolysis of L-alanyl-L-leucine (EC 3.4.11.23), encoded by map or VC03_RS04680 or VC03_RS06080 or VC03_RS01075.
- L-alanyl-L-threonine + Water <-> L-alanine + L-threonine in the cytosol. Hydrolysis of L-alanyl-L-threonine (EC 3.4.11.23), encoded by map or VC03_RS04680 or VC03_RS06080 or VC03_RS01075.
- Water + L-methionyl-L-alanine <-> L-alanine + L-methionine in the cytosol. Hydrolysis of L-methionyl-L-alanine (EC 3.4.11.23), encoded by map or VC03_RS04680 or VC03_RS06080 or VC03_RS01075.
- Glycyl-L-methionine + Water <-> Glycine + L-methionine in the cytosol. Hydrolysis of Glycyl-L-methionine (EC 3.4.11.23), encoded by map or VC03_RS04680 or VC03_RS06080 or VC03_RS01075.
- Glycyl-L-asparagine + Water <-> L-asparagine + Glycine in the cytosol. Hydrolysis of Glycyl-L-asparagine (EC 3.4.11.23), encoded by map or VC03_RS04680 or VC03_RS06080 or VC03_RS01075.
- Glycyl-L-aspartate + Water <-> L-aspartate + Glycine in the cytosol. Hydrolysis of Glycyl-L-aspartate (EC 3.4.11.23), encoded by map or VC03_RS04680 or VC03_RS06080 or VC03_RS01075.
- Glycyl-L-glutamine + Water <-> L-glutamine + Glycine in the cytosol. Hydrolysis of Glycyl-L-glutamine (EC 3.4.11.23), encoded by map or VC03_RS04680 or VC03_RS06080 or VC03_RS01075.
- Glycyl-L-glutamate + Water <-> L-glutamate + Glycine in the cytosol. Hydrolysis of Glycyl-L-glutamate (EC 3.4.11.23), encoded by map or VC03_RS04680 or VC03_RS06080 or VC03_RS01075.
- Glycylleucine + Water <-> Glycine + L-leucine in the cytosol. Hydrolysis of Glycylleucine (EC 3.4.11.2), encoded by map or VC03_RS04680 or VC03_RS06080 or VC03_RS01075.
- Glycylphenylalanine + Water <-> Glycine + L-phenylalanine in the cytosol. Hydrolysis of Glycylphenylalanine (EC 3.4.11.2), encoded by map or VC03_RS04680 or VC03_RS06080 or VC03_RS01075.
- Glycylproline + Water <-> Glycine + L-proline in the cytosol. Hydrolysis of Prolylglycine (EC 3.4.13.18), encoded by map or VC03_RS04680 or VC03_RS06080 or VC03_RS01075.
- Glycyl-L-tyrosine + Water <-> Glycine + L-tyrosine in the cytosol. Hydrolysis of Glycyl-L-tyrosine (EC 3.4.11.23), encoded by map or VC03_RS04680 or VC03_RS06080 or VC03_RS01075.
- Gly-Cys + Water -> L-cysteine + Glycine in the cytosol. Gly-Cys aminopeptidase, encoded by map or VC03_RS04680 or VC03_RS06080 or VC03_RS01075.

Genes: map, VC03_RS04680, VC03_RS06080, VC03_RS01075

Subsystem: Peptide metabolism